Path2Models BMID000000140306: Tropane, piperidine and pyridine alkaloid biosynthesis
Organism: Paenibacillus terrae (strain HPL-003)
2 reactions and 2 genes.
The model assigns no subsystems; reactions are grouped by the KEGG pathway of their KEGG reaction, so a group may be only a fragment of its pathway. Arrows are two-way because the pipeline did not curate directions.

1. L-Phenylalanine:2-oxoglutarate aminotransferase (MNXR32168_i), EC 2.6.1.1, 2.6.1.24, 2.6.1.42, 2.6.1.5, 2.6.1.57, 2.6.1.58, 2.6.1.60, 2.6.1.7, 2.6.1.9
   2-oxoglutarate + L-phenylalanine <=> keto-phenylpyruvate + L-glutamate  (intracellular)
   Genes: HPL003_23340 or HPL003_21790

2. L-phenylalanine:pyruvate aminotransferase (MNXR8072_i), EC 2.6.1.58
   pyruvate + L-phenylalanine <=> keto-phenylpyruvate + L-alanine zwitterion  (intracellular)
   Genes: HPL003_21790 or HPL003_23340